MapMan bin: Protein translocation > nucleus > nucleocytoplasmic transport > nuclear pore complex (NPC) > cytoplasmic filaments
Species: Lupinus albus
Database: MapMan bin assignment (PLAZA 5.0)
Identifier: 23.5.1.1.7
Parent bin: Protein translocation > nucleus > nucleocytoplasmic transport > nuclear pore complex (NPC)
Child terms with annotated genes: Protein translocation > nucleus > nucleocytoplasmic transport > nuclear pore complex (NPC) > cytoplasmic filaments > nucleoporin (NUP214) (1); Protein translocation > nucleus > nucleocytoplasmic transport > nuclear pore complex (NPC) > cytoplasmic filaments > nucleoporin (CG1) (1)

Protein translocation > nucleus > nucleocytoplasmic transport > nuclear pore complex (NPC) > cytoplasmic filaments > nucleoporin (NUP214) (1):
- Lalb_Chr13g0295751

Protein translocation > nucleus > nucleocytoplasmic transport > nuclear pore complex (NPC) > cytoplasmic filaments > nucleoporin (CG1) (1):
- Lalb_Chr19g0140031
